Carbohydrate metabolism > starch metabolism > biosynthesis > plastidial phosphoglucose isomerase
Vanilla planifolia, MapMan bin assignment (PLAZA 5.0)

Identifier: 3.2.2.1
Parent bin: Carbohydrate metabolism > starch metabolism > biosynthesis

Genes assigned to this bin (2):
- HPP92_024662
- HPP92_024674
